One subsystem of AGORA2 Pseudomonas putida PC2, a genome-scale metabolic model of Pseudomonas putida PC2, version 2.01: 5 reactions and 10 genes.
Reactions are grouped by the subsystem they have in other AGORA2 strains.

1. 4-oxalocrotonate tautomerase, EC 5.3.2.6
   2-Hydroxymuconate <=> 4-Oxalocrotonate  (cytoplasm)
   Genes: Pseudomonas_putida_PC2__.RAST.CDS.2753

2. protocatechuate 3,4-dioxygenase, EC 1.13.11.3
   Protocatechuate + O2 => 3-Carboxy-cis,cis-muconate + 2 H+  (cytoplasm)
   Genes: Pseudomonas_putida_PC2__.RAST.CDS.1150 or Pseudomonas_putida_PC2__.RAST.CDS.1149

3. 2-Carboxy-2,5-dihydro-5-oxofuran-2-acetate lyase (decyclizing), EC 5.5.1.2
   2-Carboxy-2,5-dihydro-5-oxofuran-2-acetate <=> 3-Carboxy-cis,cis-muconate + H+  (cytoplasm)
   Genes: Pseudomonas_putida_PC2__.RAST.CDS.4548

4. 4-carboxymuconolactone decarboxylase, EC 4.1.1.44
   2-Carboxy-2,5-dihydro-5-oxofuran-2-acetate + H+ => 5-Oxo-4,5-dihydrofuran-2-acetate + CO2  (cytoplasm)
   Genes: Pseudomonas_putida_PC2__.RAST.CDS.1460 or Pseudomonas_putida_PC2__.RAST.CDS.3500 or Pseudomonas_putida_PC2__.RAST.CDS.4546

5. 3-oxoadipate enol-lactone hydrolase, EC 3.1.1.24
   5-Oxo-4,5-dihydrofuran-2-acetate + H2O => 3-Oxoadipate + H+  (cytoplasm)
   Genes: Pseudomonas_putida_PC2__.RAST.CDS.251 or Pseudomonas_putida_PC2__.RAST.CDS.4547 or Pseudomonas_putida_PC2__.RAST.CDS.3198

Genes: Pseudomonas_putida_PC2__.RAST.CDS.2753, Pseudomonas_putida_PC2__.RAST.CDS.1150, Pseudomonas_putida_PC2__.RAST.CDS.1149, Pseudomonas_putida_PC2__.RAST.CDS.1460, Pseudomonas_putida_PC2__.RAST.CDS.3500, Pseudomonas_putida_PC2__.RAST.CDS.4546, Pseudomonas_putida_PC2__.RAST.CDS.251, Pseudomonas_putida_PC2__.RAST.CDS.4547, Pseudomonas_putida_PC2__.RAST.CDS.3198, Pseudomonas_putida_PC2__.RAST.CDS.4548

Subsystem: Benzoate degradation